Organism: Rhizopogon vinicolor AM-OR11-026. Proteins placed by automatic annotation (unreviewed entries).

Sub-pathway: D-ribose 5-phosphate from D-ribulose 5-phosphate (non-oxidative stage)
Step 1 of 1: ribose-5-phosphate isomerase (EC 5.3.1.6). Genes: K503DRAFT_765859 (A0A1B7NF69)
  aldehydo-D-ribose 5-phosphate = D-ribulose 5-phosphate [RHEA:14657]

Sub-pathway: D-glyceraldehyde 3-phosphate and beta-D-fructose 6-phosphate from D-ribose 5-phosphate and D-xylulose 5-phosphate (non-oxidative stage)
Step 2 of 3: transaldolase (EC 2.2.1.2). Genes: K503DRAFT_736307 (A0A1B7N8G9)
  D-sedoheptulose 7-phosphate + D-glyceraldehyde 3-phosphate = D-erythrose 4-phosphate + beta-D-fructose 6-phosphate [RHEA:17053]

Sub-pathway: D-ribulose 5-phosphate from D-glucose 6-phosphate (oxidative stage)
Step 1 of 3: glucose-6-phosphate dehydrogenase (NADP(+)) (EC 1.1.1.49); glucose-6-phosphate dehydrogenase [NAD(P)(+)] (EC 1.1.1.363). Genes: K503DRAFT_708413 (A0A1B7NFD3)
  D-glucose 6-phosphate + NADP(+) = 6-phospho-D-glucono-1,5-lactone + NADPH + H(+) [RHEA:15841]
Step 2 of 3: 6-phosphogluconolactonase (EC 3.1.1.31). Genes: K503DRAFT_746808 (A0A1B7MQF5)
  6-phospho-D-glucono-1,5-lactone + H2O = 6-phospho-D-gluconate + H(+) [RHEA:12556]
Step 3 of 3: phosphogluconate dehydrogenase (NADP(+)-dependent, decarboxylating) (EC 1.1.1.44). Genes: K503DRAFT_703074 (A0A1B7MGU1), K503DRAFT_807578 (A0A1B7NIV2)
  6-phospho-D-gluconate + NADP(+) = D-ribulose 5-phosphate + CO2 + NADPH [RHEA:10116]

Sub-pathway: D-xylulose 5-phosphate from D-ribulose 5-phosphate (non-oxidative stage)
Step 1 of 1: ribulose-phosphate 3-epimerase (EC 5.1.3.1). Genes: K503DRAFT_729811 (A0A1B7NH24)
  D-ribulose 5-phosphate = D-xylulose 5-phosphate [RHEA:13677]

Not placed at a step:
Other members. Genes: K503DRAFT_866553 (A0A1B7MZ66)

Pathway: pentose phosphate pathway (carbohydrate degradation) in Rhizopogon vinicolor AM-OR11-026.
